A KEGG organism pathway
Organism: Niallia tiangongensis (Prokaryotes > Bacteria > Bacilli > Niallia)
Derived from the reference map by orthology, which does not show that the pathway is active here.

Genes:
  flgB (AB3U99_09855): flagellar basal-body rod protein FlgB [K02387]
  flgC (AB3U99_09860): flagellar basal-body rod protein FlgC [K02388]
  flgD (AB3U99_09905): flagellar basal-body rod modification protein FlgD [K02389]
  flgG (AB3U99_09915): flagellar hook protein FlgE [K02390]
  flgK (AB3U99_19785): flagellar hook-associated protein 1 [K02396]
  flgL (AB3U99_19780): flagellar hook-associated protein 3 FlgL [K02397]
  flgM (AB3U99_19795): negative regulator of flagellin synthesis FlgM [K02398]
  flhA (AB3U99_09970): flagellar biosynthesis protein FlhA [K02400]
  flhB (AB3U99_09965): flagellar biosynthesis protein FlhB [K02401]
  AB3U99_19805: flagellin [K02406]
  fliD (AB3U99_19640): flagellar hook-associated protein 2 [K02407]
  fliE (AB3U99_09865): flagellar hook-basal body complex protein FliE [K02408]
  fliF (AB3U99_09870): flagellar M-ring protein FliF [K02409]
  fliG (AB3U99_09875): flagellar motor switch protein FliG [K02410]
  fliH (AB3U99_09880): flagellar assembly protein FliH [K02411]
  fliI (AB3U99_09885): (GenBank) flagellar protein export ATPase FliI [K02412; EC 7.4.2.8]
  fliJ (AB3U99_09890): flagellar protein FliJ [K02413]
  fliL (AB3U99_09925): flagellar protein FliL [K02415]
  fliM (AB3U99_09930): flagellar motor switch protein FliM [K02416]
  fliY (AB3U99_09935): flagellar motor switch protein FliN [K02417]
  fliP (AB3U99_09950): flagellar biosynthesis protein FliP [K02419]
  fliQ (AB3U99_09955): flagellar biosynthesis protein FliQ [K02420]
  fliR (AB3U99_09960): flagellar biosynthesis protein FliR [K02421]
  fliS (AB3U99_19635): flagellar secretion chaperone FliS [K02422]
  fliS (AB3U99_19810): flagellar secretion chaperone FliS [K02422]
  AB3U99_19630: hypothetical protein [K02423]
  motA (AB3U99_03505): chemotaxis protein MotA [K02556]
  motB (AB3U99_03510): chemotaxis protein MotB [K02557]
  rpoD (AB3U99_15800): RNA polymerase primary sigma factor [K03086]
  rpoN (AB3U99_18365): RNA polymerase sigma-54 factor [K03092]

This pathway is Flagellar assembly - Niallia tiangongensis.
KEGG pathway ntgc02040
Class: Cellular Processes > Cell motility
